MapMan bin: Protein biosynthesis > ribosome biogenesis > large ribosomal subunit (LSU) > LSU processome > pre-60S ribosomal subunit nuclear assembly > assembly factor (NSA1)
Species: Musa acuminata
Database: MapMan bin assignment (PLAZA 5.0)
Identifier: 17.1.2.2.1.3
Parent bin: Protein biosynthesis > ribosome biogenesis > large ribosomal subunit (LSU) > LSU processome > pre-60S ribosomal subunit nuclear assembly

Genes assigned to this bin (3):
- Ma06_g00010
- Ma06_g00050
- Ma06_g13870
